heptaprenyl diphosphate biosynthesis

Organism: Cajanus Cajan
Source: PigeonpeaCyc enzyme list, placed on PMN pathways by enzyme name (computationally predicted pathway/genome database)

Identifier: PWY-5807
Pathway class: All-trans Polyprenyl Diphosphate Biosynthesis
Linked pathways: (2E,6E)-farnesyl diphosphate -> trans, trans-farnesyl diphosphate biosynthesis
Evidence in the reference record: computational

Summary (from the reference record of this pathway):
In this pathway multiple units of isopentenyl diphosphate (IPP) undergo a series of polymerizations to form a polyisoprenoid chain.

The sequential addition of isoprenyl units to (2E,6E)-farnesyl diphosphate is performed by polyprenyl diphosphate synthase enzymes such as the Escherichia coli enzyme octaprenyl diphosphate synthase.

Additional isoprenoid units are added to a maximal length that is determined by the specific enzyme. Most organisms generate polyprenyl chains of predominantly one length. Once completed, the polyprenyl chain is incorporated into other molecules, such as quinones. The enzyme that attaches the polyprenyl chain to the quinone precursor molecule does not have a preference towards a particular length. Thus, the length of the polyprenyl chain in the mature quinone molecule is determined by the predominant polyprenyl diphosphate synthase enzyme of the organism.

In most organisms there is one type of a predominant quinone, with a specific polyprenyl chain length. However, most organisms also have minor amounts of quinones with a different polyprenyl chain length.

Organisms whose main quinone contains a chain of 7 isoprenyl units include some Gram-negative bacteria (for example, the gliding bacterium Flexibacter elegans and the phototroph Allochromatium vinosum strain D), but mostly Gram-positive bacteria, such as many members of the Bacillus, Staphylococcus and Listeria genera. For a review detailing the polyprenyl chain length in different bacteria, see [PMID 7022156].

Steps:
1. (2E,6E)-farnesyl diphosphate + 4 3-methylbut-3-en-1-yl diphosphate => all-trans-heptaprenyl diphosphate + 4 diphosphate (EC 2.5.1.30; TRANS-HEXAPRENYLTRANSTRANSFERASE-RXN)
   enzyme: heptaprenyl diphosphate synthase, encoded by CAJAN_40330.1, CAJAN_05373.1, CAJAN_05374.1

Genes (3): CAJAN_40330.1, CAJAN_05373.1, CAJAN_05374.1
